Organism: Apiotrichum porosum. Proteins placed by automatic annotation (unreviewed entries).

Sub-pathway: 2-oxobutanoate from L-threonine
Step 1 of 1: threonine ammonia-lyase (EC 4.3.1.19). Genes: EHS24_009114 (A0A427XP09)
  L-threonine = 2-oxobutanoate + NH4(+) [RHEA:22108]

Sub-pathway: L-isoleucine from 2-oxobutanoate
Step 1 of 4: acetolactate synthase (EC 2.2.1.6). Genes: ILV2 (EHS24_002292, A0A427XI61)
  2 pyruvate + H(+) = (2S)-2-acetolactate + CO2 [RHEA:25249]
Step 2 of 4: ketol-acid reductoisomerase (NADP(+)) (EC 1.1.1.86); ketol-acid reductoisomerase [NAD(P)(+)] (EC 1.1.1.383). Genes: ILV5 (EHS24_009145, A0A427XP16)
  (2R)-2,3-dihydroxy-3-methylbutanoate + NADP(+) = (2S)-2-acetolactate + NADPH + H(+) [RHEA:22068]
  (2R,3R)-2,3-dihydroxy-3-methylpentanoate + NADP(+) = (S)-2-ethyl-2-hydroxy-3-oxobutanoate + NADPH + H(+) [RHEA:13493]
Step 3 of 4: dihydroxy-acid dehydratase (EC 4.2.1.9). Genes: EHS24_006013 (A0A427Y0A8)
  (2R)-2,3-dihydroxy-3-methylbutanoate = 3-methyl-2-oxobutanoate + H2O [RHEA:24809]
  (2R,3R)-2,3-dihydroxy-3-methylpentanoate = (S)-3-methyl-2-oxopentanoate + H2O [RHEA:27694]

Not placed at a step:
Other members. Genes: EHS24_000502 (A0A427Y9Z3)

Pathway: L-isoleucine biosynthesis (amino-acid biosynthesis) in Apiotrichum porosum.
